Organism: Glycine max
Source: MapMan bin assignment (MapMan store resource 533)

Genes assigned to this bin (2):
- LOC100786435 (pyruvate, phosphate dikinase, chloroplastic)
- LOC100797319 (pyruvate, phosphate dikinase, chloroplastic)

MapMan bin: Carbohydrate metabolism > gluconeogenesis > pyruvate orthophosphate dikinase activity > pyruvate orthophosphate dikinase
Identifier: 3.10.2.1
Parent bin: Carbohydrate metabolism > gluconeogenesis > pyruvate orthophosphate dikinase activity
